A KEGG organism pathway
Organism: Luteitalea pratensis (Prokaryotes > Bacteria > Acidobacteriota > Luteitalea)
The steps and any description are KEGG's general ones. This genome's genes are matched to them by orthology.

[Reactions]
- 1-Hydroxymethylnaphthalene => 1-Naphthaldehyde. 1-Hydroxymethylnaphthalene + NAD+ <=> 1-Naphthaldehyde + NADH + H+ (R06917, EC 1.1.1.1). Catalysed by alcohol dehydrogenase, propanol-preferring: LuPra_01092, LuPra_02032.
- (2-Naphthyl)methanol => 2-Naphthaldehyde. (2-Naphthyl)methanol + NAD+ <=> 2-Naphthaldehyde + NADH + H+ (R06927, EC 1.1.1.1). Catalysed by alcohol dehydrogenase, propanol-preferring: LuPra_01092, LuPra_02032.

The pathway described above: Naphthalene degradation - Luteitalea pratensis
KEGG pathway abac00626
Class: Metabolism > Xenobiotics biodegradation and metabolism
